Organism: Proteiniphilum saccharofermentans. Proteins placed by automatic annotation (unreviewed entries).

Member: UDP-3-O-(3-hydroxymyristoyl)glucosamine N-acyltransferase (EC 2.3.1.191). Genes: lpxD (PSM36_2429, A0A1R3SYG3)
  a UDP-3-O-[(3R)-3-hydroxyacyl]-alpha-D-glucosamine + a (3R)-hydroxyacyl-[ACP] = a UDP-2-N,3-O-bis[(3R)-3-hydroxyacyl]-alpha-D-glucosamine + holo-[ACP] + H(+) [RHEA:53836]

Pathway: LPS lipid A biosynthesis (bacterial outer membrane biogenesis) in Proteiniphilum saccharofermentans.
